# Protein modification > glycosylation > N-linked glycosylation > dolichol-phosphate-linked oligosaccharide precursor assembly > ALG13-ALG14 UDP-N-acetylglucosamine transferase heterodimer > catalytic component ALG13

Organism: Oryza sativa Japonica Group
Source: MapMan bin assignment (MapMan store resource 541)

Genes assigned to this bin (1):
- LOC4329330 (uncharacterized LOC4329330)

Identifier: 18.1.1.4.2.1
Parent bin: Protein modification > glycosylation > N-linked glycosylation > dolichol-phosphate-linked oligosaccharide precursor assembly > ALG13-ALG14 UDP-N-acetylglucosamine transferase heterodimer
